L-methionine biosynthesis via de novo pathway in Pseudomonas simiae

Class: Amino-acid biosynthesis. Proteins placed by automatic annotation (unreviewed entries).

Sub-pathway: L-homoserine from L-aspartate
Step 1 of 3: aspartate kinase (EC 2.7.2.4). Genes: PS417_21655 (A0A1N7UAV8)
  L-aspartate + ATP = 4-phospho-L-aspartate + ADP [RHEA:23776]
Step 2 of 3: aspartate-semialdehyde dehydrogenase (EC 1.2.1.11). Genes: asd (PS417_18580, A0A1N7U678)
  L-aspartate 4-semialdehyde + phosphate + NADP(+) = 4-phospho-L-aspartate + NADPH + H(+) [RHEA:24284]
Step 3 of 3: homoserine dehydrogenase (EC 1.1.1.3). Genes: PS417_22885 (A0A1N7U646)
  L-homoserine + NAD(+) = L-aspartate 4-semialdehyde + NADH + H(+) [RHEA:15757]

Sub-pathway: O-succinyl-L-homoserine from L-homoserine
Step 1 of 1: homoserine O-succinyltransferase (EC 2.3.1.46). Genes: metX (PS417_26740, A0A1N7U574)
  L-homoserine + succinyl-CoA = O-succinyl-L-homoserine + CoA [RHEA:22008]

Sub-pathway: L-homocysteine from O-succinyl-L-homoserine
Step 1 of 1. Genes: metZ (PS417_18530, A0A1N7U668)
  O-succinyl-L-homoserine + hydrogen sulfide = L-homocysteine + succinate [RHEA:27826]

Sub-pathway: L-methionine from L-homocysteine (MetH route)
Step 1 of 1: methionine synthase (EC 2.1.1.13). Genes: PS417_12310 (A0A1N7UEP7)
  (6S)-5-methyl-5,6,7,8-tetrahydrofolate + L-homocysteine = (6S)-5,6,7,8-tetrahydrofolate + L-methionine [RHEA:11172]
